Organism: Zostera marina
Source: MapMan bin assignment (PLAZA 5.0)

Genes assigned to this bin (1):
- Zosma03g21020

MapMan bin: Vesicle trafficking > endocytic trafficking > Retromer-mediated protein recycling > Retromer complex > component VPS29
Identifier: 22.4.2.1.2
Parent bin: Vesicle trafficking > endocytic trafficking > Retromer-mediated protein recycling > Retromer complex
